Pentose phosphate pathway in Planktothrix paucivesiculata PCC 9631
Subsystem of EMBL GEMs Planktothrix paucivesiculata PCC 9631, a genome-scale metabolic model of Planktothrix paucivesiculata PCC 9631. It holds 12 reactions and 12 genes.
The model file names no subsystems; reactions are grouped by the subsystem or pathway that their identifiers have in BiGG, VMH, KEGG or MetaCyc, so a group may be only a fragment of its pathway.

1. Beta-D-Glucose-6-phosphate NADP+ 1-oxoreductase (G6PBDH), EC 1.1.1.49
   NADP+ + Beta D glucose 6 phosphate -> 6-phospho-D-glucono-1,5-lactone + H+ + NADPH  (cytosol)
   Genes: WP_083621794.1

2. Glucose 6-phosphate dehydrogenase (G6PDH2r), EC 1.1.1.49
   D-Glucose 6-phosphate + NADP+ <-> 6-phospho-D-glucono-1,5-lactone + H+ + NADPH  (cytosol)
   Genes: WP_083621794.1

3. 6-phosphogluconolactonase (PGL), EC 3.1.1.31
   6-phospho-D-glucono-1,5-lactone + H2O -> 6-Phospho-D-gluconate + H+  (cytosol)
   Genes: WP_083619225.1

4. Phosphogluconate dehydrogenase (GND), EC 1.1.1.44
   6-Phospho-D-gluconate + NADP+ -> CO2 + NADPH + D-Ribulose 5-phosphate  (cytosol)
   Genes: WP_083623710.1

5. Ribulose 5-phosphate 3-epimerase (RPE), EC 5.1.3.1
   D-Ribulose 5-phosphate <-> D-Xylulose 5-phosphate  (cytosol)
   Genes: WP_083620943.1

6. Transketolase (TKT1), EC 2.2.1.1
   Alpha-D-Ribose 5-phosphate + D-Xylulose 5-phosphate <-> Glyceraldehyde 3-phosphate + Sedoheptulose 7-phosphate  (cytosol)
   Genes: WP_083624668.1

7. Transaldolase (TALA), EC 2.2.1.2
   Glyceraldehyde 3-phosphate + Sedoheptulose 7-phosphate <-> D-Erythrose 4-phosphate + D-Fructose 6-phosphate  (cytosol)
   Genes: WP_083616038.1 or WP_083620292.1

8. Sedoheptulose 1,7-bisphosphate D-glyceraldehyde-3-phosphate-lyase (FBA3), EC 4.1.2.13
   Sedoheptulose 1,7-bisphosphate <-> Dihydroxyacetone phosphate + D-Erythrose 4-phosphate  (cytosol)
   Genes: WP_083624543.1

9. Transketolase (TKT2), EC 2.2.1.1
   D-Erythrose 4-phosphate + D-Xylulose 5-phosphate <-> D-Fructose 6-phosphate + Glyceraldehyde 3-phosphate  (cytosol)
   Genes: WP_083624668.1

10. Phosphofructokinase (s7p) (PFK_3), EC 2.7.1.11
   ATP + Sedoheptulose 7-phosphate -> ADP + H+ + Sedoheptulose 1,7-bisphosphate  (cytosol)
   Genes: WP_083624576.1

11. Sedoheptulose-bisphosphatase (SBP), EC 3.1.3.37
   H2O + Sedoheptulose 1,7-bisphosphate -> Phosphate + Sedoheptulose 7-phosphate  (cytosol)
   Genes: WP_083618048.1 or WP_083621742.1

12. Ribose-5-phosphate isomerase (RPI), EC 5.3.1.6
   Alpha-D-Ribose 5-phosphate <-> D-Ribulose 5-phosphate  (cytosol)
   Genes: WP_083616361.1

Genes: WP_083624543.1, WP_083621794.1, WP_083623710.1, WP_083624576.1, WP_083619225.1, WP_083620943.1, WP_083616361.1, WP_083618048.1, WP_083621742.1, WP_083616038.1, WP_083620292.1, WP_083624668.1